Folate biosynthesis - Congregibacter brevis
KEGG pathway cbrv00790
Organism: Congregibacter brevis (Prokaryotes > Bacteria > other Gammaproteobacteria > Congregibacter)
The steps and any description are KEGG's general ones. This genome's genes are matched to them by orthology.
Only part of this genome's gene assignments is listed here.
Class: Metabolism > Metabolism of cofactors and vitamins

[PreQ1 biosynthesis, GTP => 7-Aminomethyl-7-deazaguanine (module M00988, complete in this genome)]
(1) GTP => Formamidopyrimidine nucleoside triphosphate. GTP + H2O <=> Formamidopyrimidine nucleoside triphosphate (R00428, EC 3.5.4.16). Catalysed by GTP cyclohydrolase IA: folE (R0137_08850), folE (R0137_12270).
(2) Formamidopyrimidine nucleoside triphosphate => 2,5-Diaminopyrimidine nucleoside triphosphate. Formamidopyrimidine nucleoside triphosphate + H2O <=> 2,5-Diaminopyrimidine nucleoside triphosphate + Formate (R05046, EC 3.5.4.16). Catalysed by GTP cyclohydrolase IA: folE.
(3) 2,5-Diaminopyrimidine nucleoside triphosphate <=> 2,5-Diamino-6-(5'-triphosphoryl-3',4'-trihydroxy-2'-oxopentyl)-amino-4-oxopyrimidine (R05048, EC 3.5.4.16). Catalysed by GTP cyclohydrolase IA: folE.
(4) 2,5-Diamino-6-(5'-triphosphoryl-3',4'-trihydroxy-2'-oxopentyl)-amino-4-oxopyrimidine => 7,8-Dihydroneopterin 3'-triphosphate. 7,8-Dihydroneopterin 3'-triphosphate + H2O <=> 2,5-Diamino-6-(5'-triphosphoryl-3',4'-trihydroxy-2'-oxopentyl)-amino-4-oxopyrimidine (R04639, EC 3.5.4.16). Catalysed by GTP cyclohydrolase IA: folE.
(5) 7,8-Dihydroneopterin 3'-triphosphate => 6-Carboxy-5,6,7,8-tetrahydropterin. Reaction R09959.
(6) 6-Carboxy-5,6,7,8-tetrahydropterin => 7-Carboxy-7-carbaguanine. 6-Carboxy-5,6,7,8-tetrahydropterin <=> 7-Carboxy-7-carbaguanine + Ammonia (R10002, EC 4.3.99.3). Catalysed by 7-carboxy-7-deazaguanine synthase: queE (R0137_05165).
(7) 7-Carboxy-7-carbaguanine => 7-Cyano-7-carbaguanine. 2 ATP + Ammonia + 7-Carboxy-7-carbaguanine <=> 2 AMP + 2 Diphosphate + 7-Cyano-7-carbaguanine (R09978, EC 6.3.4.20). Catalysed by 7-cyano-7-deazaguanine synthase: queC (R0137_05170).
(8) 7-Cyano-7-carbaguanine => 7-Aminomethyl-7-carbaguanine. Reaction R07605.

[Further reactions]
7,8-Dihydroneopterin => 6-(Hydroxymethyl)-7,8-dihydropterin. 7,8-Dihydroneopterin <=> Glycolaldehyde + 6-(Hydroxymethyl)-7,8-dihydropterin (R03504, EC 4.1.2.25). Catalysed by 7,8-dihydroneopterin aldolase/epimerase/oxygenase: folB (R0137_17145).
6-(Hydroxymethyl)-7,8-dihydropterin => 6-Hydroxymethyl-7,8-dihydropterin diphosphate. ATP + 6-(Hydroxymethyl)-7,8-dihydropterin <=> AMP + 6-Hydroxymethyl-7,8-dihydropterin diphosphate (R03503, EC 2.7.6.3). Catalysed by 2-amino-4-hydroxy-6-hydroxymethyldihydropteridine diphosphokinase: folK (R0137_05655), folK (R0137_17140).
6-(Hydroxymethyl)-7,8-dihydropterin => Dihydropteroate. 6-(Hydroxymethyl)-7,8-dihydropterin + 4-Aminobenzoate <=> Dihydropteroate + H2O (R03066, EC 2.5.1.15). Catalysed by dihydropteroate synthase: folP (R0137_05560).
6-Hydroxymethyl-7,8-dihydropterin diphosphate => Dihydropteroate. 6-Hydroxymethyl-7,8-dihydropterin diphosphate + 4-Aminobenzoate <=> Diphosphate + Dihydropteroate (R03067, EC 2.5.1.15). Catalysed by dihydropteroate synthase: folP.
GTP => 2,5-Diamino-6-(5-phospho-D-ribosylamino)pyrimidin-4(3H)-one. GTP + 4 H2O <=> Formate + 2,5-Diamino-6-(5-phospho-D-ribosylamino)pyrimidin-4(3H)-one + 2 Orthophosphate (R00425, EC 3.5.4.25). Catalysed by GTP cyclohydrolase II: ribA (R0137_16260); 3,4-dihydroxy 2-butanone 4-phosphate synthase / GTP cyclohydrolase II: ribB (R0137_09950), ribB (R0137_16290).
GTP => (8S)-3',8-Cyclo-7,8-dihydroguanosine 5'-triphosphate. GTP + S-Adenosyl-L-methionine + Reduced acceptor <=> (8S)-3',8-Cyclo-7,8-dihydroguanosine 5'-triphosphate + 5'-Deoxyadenosine + L-Methionine + Acceptor (R09394, EC 4.1.99.22). Catalysed by GTP 3',8-cyclase: moaA (R0137_04760).
(8S)-3',8-Cyclo-7,8-dihydroguanosine 5'-triphosphate => Precursor Z. (8S)-3',8-Cyclo-7,8-dihydroguanosine 5'-triphosphate + H2O <=> Precursor Z + Diphosphate (R11372, EC 4.6.1.17). Catalysed by cyclic pyranopterin monophosphate synthase: moaC (R0137_11965).
Molybdopterin => Adenylated molybdopterin. ATP + Molybdopterin <=> Diphosphate + Adenylated molybdopterin (R09726, EC 2.7.7.75). Catalysed by molybdopterin adenylyltransferase: moaB (R0137_15815).
7,8-Dihydroneopterin => 7,8-Dihydroxanthopterin. 7,8-Dihydroneopterin + Oxygen <=> 7,8-Dihydroxanthopterin + Formate + Glycolaldehyde (R11037, EC 1.13.11.81). Catalysed by 7,8-dihydroneopterin aldolase/epimerase/oxygenase: folB.
7,8-Dihydroneopterin <=> 7,8-Dihydromonapterin (R11073, EC 5.1.99.8). Catalysed by 7,8-dihydroneopterin aldolase/epimerase/oxygenase: folB.
4-Amino-4-deoxychorismate => 4-Aminobenzoate. 4-Amino-4-deoxychorismate <=> 4-Aminobenzoate + Pyruvate (R05553, EC 4.1.3.38). Catalysed by 4-amino-4-deoxychorismate lyase: pabC (R0137_11365).

[Modules complete in this genome]
PreQ1 biosynthesis, GTP => 7-Aminomethyl-7-deazaguanine (M00988)
